Quorum sensing - Halohasta litchfieldiae
KEGG pathway hae02024
Organism: Halohasta litchfieldiae (Prokaryotes > Archaea > Methanobacteriota > Halohasta)
Projected from a reference pathway through KEGG orthologs, so not all of it need apply to this organism.
Only part of this genome's gene assignments is listed here.
Class: Cellular Processes > Cellular community - prokaryotes

Genes
halTADL_0887: anthranilate synthase component I [K01657; EC 4.1.3.27]
halTADL_0933: anthranilate synthase component 1 [K01657; EC 4.1.3.27]
halTADL_0886: anthranilate synthase component 2 [K01658; EC 4.1.3.27]
halTADL_0932: anthranilate synthase component 2 [K01658; EC 4.1.3.27]
halTADL_3331: long-chain acyl-CoA synthetase [K01897; EC 6.2.1.3]
halTADL_2455: amino acid/amide ABC transporter ATP-binding protein 1 (HAAT family) [K01995]
halTADL_2914: amino acid/amide ABC transporter ATP-binding protein 1 (HAAT family) [K01995]
halTADL_2454: branched-chain amino acid transport system ATP-binding protein [K01996]
halTADL_2915: branched-chain amino acid transport system ATP-binding protein [K01996]
halTADL_2457: branched-chain amino acid transport system permease protein [K01997]
halTADL_2912: branched-chain amino acid transport system permease protein [K01997]
halTADL_2456: branched-chain amino acid transport system permease protein [K01998]
halTADL_2913: amino acid/amide ABC transporter membrane protein 2 (HAAT family) [K01998]
halTADL_2458: branched-chain amino acid transport system substrate-binding protein [K01999]
halTADL_0378: extracellular solute-binding protein (family 5) [K02035]
halTADL_2849: putative spermidine/putrescine transport system ATP-binding protein [K02052]
halTADL_2847: putative spermidine/putrescine transport system permease protein [K02053]
halTADL_2848: putative spermidine/putrescine transport system permease protein [K02053]
halTADL_2846: putative spermidine/putrescine transport system substrate-binding protein [K02055]
halTADL_2202: signal recognition particle subunit FFH/SRP54 (srp54) [K03106; EC 3.6.5.4]
